RNA processing > RNA 3'-end processing > snRNA maturation
Brassica napus, MapMan bin assignment (PLAZA 5.0)

Identifier: 16.3.2
Parent bin: RNA processing > RNA 3'-end processing
Child terms with annotated genes: RNA processing > RNA 3'-end processing > snRNA maturation > DSP snRNA processing complex (12)

RNA processing > RNA 3'-end processing > snRNA maturation > DSP snRNA processing complex (12):
- A01p11860
- A01p29840
- A03p19250
- A05p40010
- A05p40680
- C01p14060
- C01p37690
- C03p22450
- C03p82750
- C05p59050
- C05p59790
- C06p16980
